DUMP biosynthesis in Ophiobolus disseminans

Class: Pyrimidine metabolism. Proteins placed by automatic annotation (unreviewed entries).

Sub-pathway: dUMP from dCTP (dUTP route)
Step 2 of 2: dUTP diphosphatase (EC 3.6.1.23). Genes: CC86DRAFT_367070 (A0A6A7AF55)
  dUTP + H2O = dUMP + diphosphate + H(+) [RHEA:10248]
